Shkbp1
Organism: Mus musculus (translated from human by orthology)
Evidence: text mining, prediction, high-throughput screens or automatic expansion of pathway diagrams; not curated as such by hand
Identifier: Q6P7W2
Protein name: SH3KBP1-binding protein 1

Text-mined or predicted regulation:
- Satb1 induces transcription of Shkbp1 [ExTRI; PMID 23554662]
- Transcription factors without a cited paper, each regulates transcription of Shkbp1: Ctcf, Egr1, Ets1 [PAZAR, DoRothEA confidence D]; Elf1, Fos, Nfyb, Sp1 [ENCODE-proximal]; Irf3, Six5, Znf740 [ReMap, DoRothEA confidence D]; Nfya [ENCODE-proximal, ReMap, DoRothEA confidence D]